ecModel_batch_curated (Yeast-Species-GEMs, ec_Lachancea_thermotolerans_GEM): Folate biosynthesis
Organism: Lachancea thermotolerans
12 reactions and 7 genes.

1. 4-amino-4-deoxychorismate synthase, EC 2.6.1.85
   chorismate + L-glutamine -> 4-amino-4-deoxychorismate + L-glutamate  (cytoplasm)
   Genes: ABZ1

2. dihydrofolate synthase (No1)
   7,8-dihydropteroate + ATP + L-glutamate + 0.022878 prot_C5DGE5 -> ADP + dihydrofolic acid + H+ + phosphate  (cytoplasm)
   Genes: FOL3

3. dihydrofolate reductase, EC 1.5.1.3
   dihydrofolic acid + H+ + NADPH -> NADP(+) + THF  (cytoplasm)
   Genes: DFR1

4. tetrahydrofolate:L-glutamate gamma-ligase (ADP-forming) (No1)
   ATP + L-glutamate + THF + 0.00013889 prot_C5DEZ7 -> 5,6,7,8-tetrahydrofolyl-L-glutamic acid + ADP + H+ + phosphate  (cytoplasm)
   Genes: MET7

5. tetrahydrofolate:L-glutamate gamma-ligase (ADP-forming) (reversible) (No1)
   5,6,7,8-tetrahydrofolyl-L-glutamic acid + ADP + H+ + phosphate + 0.00013889 prot_C5DEZ7 -> ATP + L-glutamate + THF  (cytoplasm)
   Genes: MET7

6. dihydrofolate reductase, EC 1.5.1.3
   dihydrofolic acid + H+ + NADPH -> NADP(+) + THF  (mitochondrion)
   Genes: DFR1

7. dihydroneopterin aldolase, EC 2.5.1.15, 2.7.6.3, 4.1.2.25
   7,8-dihydroneopterin -> 2-amino-6-(hydroxymethyl)-7,8-dihydropteridin-4-ol + glycolaldehyde  (mitochondrion)
   Genes: FOL1

8. 2-amino-4-hydroxy-6-hydroxymethyldihydropteridine diphosphokinase, EC 2.5.1.15, 2.7.6.3, 4.1.2.25
   2-amino-6-(hydroxymethyl)-7,8-dihydropteridin-4-ol + ATP -> (2-amino-4-hydroxy-7,8-dihydropteridin-6-yl)methyl trihydrogen diphosphate + AMP + H+  (mitochondrion)
   Genes: FOL1

9. dihydropteroate synthase, EC 2.5.1.15, 2.7.6.3, 4.1.2.25
   (2-amino-4-hydroxy-7,8-dihydropteridin-6-yl)methyl trihydrogen diphosphate + 4-aminobenzoate -> 7,8-dihydropteroate + diphosphate  (mitochondrion)
   Genes: FOL1

10. dihydropteroate synthase, EC 2.5.1.15, 2.7.6.3, 4.1.2.25
   2-amino-6-(hydroxymethyl)-7,8-dihydropteridin-4-ol + 4-aminobenzoate -> 7,8-dihydropteroate + H2O  (mitochondrion)
   Genes: FOL1

11. GTP cyclohydrolase I, EC 3.5.4.16
   GTP + H2O -> 7,8-dihydroneopterin 3'-triphosphate + formate + H+  (cytoplasm)
   Genes: FOL2

12. GTP cyclohydrolase II, EC 3.5.4.25
   GTP + 3 H2O -> 2,5-diamino-4-hydroxy-6-(5-phosphoribosylamino)pyrimidine + diphosphate + formate + 2 H+  (cytoplasm)
   Genes: RIB1

Genes: FOL1, ABZ1, DFR1, FOL2, RIB1, FOL3, MET7